Organism: Actinidia chinensis
Source: MapMan bin assignment (PLAZA 5.0)

Assembly protein (3):
Actinidia15827 Actinidia01793 Actinidia15826

NDC80 outer complex (5):
Actinidia00204, Actinidia11558, Actinidia19118, Actinidia29078, Actinidia39059

Center protein (3):
Actinidia27067, Actinidia33576, Actinidia36923

MapMan bin: Cell cycle organisation > mitosis and meiosis > chromosome segregation > kinetochore proteins
Identifier: 13.3.2.3
Parent bin: Cell cycle organisation > mitosis and meiosis > chromosome segregation
Child terms with annotated genes: Cell cycle organisation > mitosis and meiosis > chromosome segregation > kinetochore proteins > kinetochore assembly protein (CENP-C) (3); Cell cycle organisation > mitosis and meiosis > chromosome segregation > kinetochore proteins > NDC80 outer kinetochore complex (5); Cell cycle organisation > mitosis and meiosis > chromosome segregation > kinetochore proteins > center kinetochore protein (Mis12) (3)
